# Pantothenate and CoA biosynthesis - Aquidulcibacter paucihalophilus
KEGG pathway apah00770
Organism: Aquidulcibacter paucihalophilus (Prokaryotes > Bacteria > Alphaproteobacteria > Aquidulcibacter)
Genes are placed on KEGG's reference pathway by orthology. The organism may not use every step.
Class: Metabolism > Metabolism of cofactors and vitamins

## Coenzyme A biosynthesis, pantothenate => CoA (module M00120, complete in this genome)
Step 1: Pantothenate => D-4'-Phosphopantothenate. ATP + Pantothenate <=> ADP + D-4'-Phosphopantothenate (R03018, EC 2.7.1.33). Catalysed by type III pantothenate kinase: KB221_06845.
Step 2: D-4'-Phosphopantothenate => (R)-4'-Phosphopantothenoyl-L-cysteine. CTP + D-4'-Phosphopantothenate + L-Cysteine <=> CMP + Diphosphate + (R)-4'-Phosphopantothenoyl-L-cysteine (R04231, EC 6.3.2.5). Catalysed by phosphopantothenoylcysteine decarboxylase / phosphopantothenate---cysteine ligase: coaBC (KB221_01025).
Step 3: (R)-4'-Phosphopantothenoyl-L-cysteine => Pantetheine 4'-phosphate. (R)-4'-Phosphopantothenoyl-L-cysteine <=> Pantetheine 4'-phosphate + CO2 (R03269, EC 4.1.1.36). Catalysed by phosphopantothenoylcysteine decarboxylase / phosphopantothenate---cysteine ligase: coaBC.
Step 4: Pantetheine 4'-phosphate <=> Dephospho-CoA. ATP + Pantetheine 4'-phosphate <=> Diphosphate + Dephospho-CoA (R03035, EC 2.7.7.3). Catalysed by pantetheine-phosphate adenylyltransferase: coaD (KB221_07785).
Step 5: Dephospho-CoA => CoA. ATP + Dephospho-CoA <=> ADP + CoA (R00130, EC 2.7.1.24). Catalysed by dephospho-CoA kinase: coaE (KB221_01135).

## Pantothenate biosynthesis, valine/L-aspartate => pantothenate (module M00119, partly present)
Step 1: L-Valine <=> 3-Methyl-2-oxobutanoic acid. L-Valine + 2-Oxoglutarate <=> 3-Methyl-2-oxobutanoic acid + L-Glutamate (R01214, EC 2.6.1.42). Catalysed by branched-chain amino acid aminotransferase: KB221_05575.
Step 2: 3-Methyl-2-oxobutanoic acid => 2-Dehydropantoate. 5,10-Methylenetetrahydrofolate + 3-Methyl-2-oxobutanoic acid + H2O <=> Tetrahydrofolate + 2-Dehydropantoate (R01226, EC 2.1.2.11). Catalysed by 3-methyl-2-oxobutanoate hydroxymethyltransferase: panB (KB221_09915).
Step 3: 2-Dehydropantoate <=> (R)-Pantoate. Reaction R02472. No gene is listed for this step.
Step 4: New starting compound: L-Aspartate => beta-Alanine. L-Aspartate <=> beta-Alanine + CO2 (R00489, EC 4.1.1.11). Catalysed by aspartate 1-decarboxylase: KB221_12575.
Step 5: (R)-Pantoate + beta-Alanine => Pantothenate. ATP + (R)-Pantoate + beta-Alanine <=> AMP + Diphosphate + Pantothenate (R02473, EC 6.3.2.1). Catalysed by pantoate--beta-alanine ligase: panC (KB221_09200).

## Further reactions
  Pantetheine 4'-phosphate <=> Dephospho-CoA. Dephospho-CoA + H2O <=> Pantetheine 4'-phosphate + AMP (R03036, EC 3.6.1.9). Catalysed by nucleoside triphosphate diphosphatase: mazG (KB221_09530).
  CoA + Apo-[acyl-carrier protein] => Acyl-carrier protein + Adenosine 3',5'-bisphosphate. CoA + Apo-[acyl-carrier protein] <=> Adenosine 3',5'-bisphosphate + Acyl-carrier protein (R01625, EC 2.7.8.7). Catalysed by holo-[acyl-carrier protein] synthase: acpS (KB221_08630).
  Pyruvate => (S)-2-Acetolactate. (S)-2-Acetolactate + CO2 <=> 2 Pyruvate (R00226, EC 2.2.1.6). Catalysed by acetolactate synthase I/II/III large subunit: KB221_00430, KB221_07085, KB221_07160.
  (S)-2-Acetolactate => (R)-2,3-Dihydroxy-3-methylbutanoate. (R)-2,3-Dihydroxy-3-methylbutanoate + NADP+ <=> (S)-2-Acetolactate + NADPH + H+ (R04439, EC 1.1.1.86). Catalysed by ketol-acid reductoisomerase: ilvC (KB221_08180).
  Pantetheine => Pantetheine 4'-phosphate. ATP + Pantetheine <=> ADP + Pantetheine 4'-phosphate (R02971, EC 2.7.1.33). Catalysed by type III pantothenate kinase: KB221_06845.
  N-((R)-Pantothenoyl)-L-cysteine => (R)-4'-Phosphopantothenoyl-L-cysteine. ATP + N-((R)-Pantothenoyl)-L-cysteine <=> ADP + (R)-4'-Phosphopantothenoyl-L-cysteine (R04391, EC 2.7.1.33). Catalysed by type III pantothenate kinase: KB221_06845.

## Modules complete in this genome
  Coenzyme A biosynthesis, pantothenate => CoA (M00120)
